EMBL GEMs Brachybacterium phenoliresistens W13A50: 4 hydroxyphenylacetate catabolism
Organism: Brachybacterium phenoliresistens W13A50
8 reactions and 5 genes.
The model file names no subsystems; reactions are grouped by the subsystem or pathway that their identifiers have in BiGG, VMH, KEGG or MetaCyc, so a group may be only a fragment of its pathway.

- Flavin adenine dinucleotide reduced + O2 + 4-Hydroxyphenylacetate -> Flavin adenine dinucleotide oxidized + H2O + 3-4-Dihydroxyphenylacetate in the cytosol. 4 hydroxyphenylacetate 3 monooxygenase FADH2 (EC 1.14.14.9), encoded by WP_038371204.1.
- O2 + 3-4-Dihydroxyphenylacetate -> H+ + 2-Hydroxy-5-carboxymethylmuconate-Semialdehyde in the cytosol. 3 4 dihydroxyphenylacetate 2 3 dioxygenase (EC 1.13.11.15), no gene assigned.
- H2O + Nicotinamide adenine dinucleotide + 2-Hydroxy-5-carboxymethylmuconate-Semialdehyde -> 2 H+ + Nicotinamide adenine dinucleotide - reduced + 5-Carboxymethyl-2-hydroxymuconate in the cytosol. 4 carboxy 2 hydroxymuconate 6 semialdehyde dehydrogenase (EC 1.2.1.60), no gene assigned.
- 5-Carboxymethyl-2-hydroxymuconate -> 5-Carboxy-2-oxohept-3-enedioate in the cytosol. 5 carboxymethyl 2 hydroxymuconate delta isomerase (EC 5.3.3.10), encoded by WP_038372588.1.
- H+ + 5-Carboxy-2-oxohept-3-enedioate -> CO2 + 2-Hydroxyhepta-2-4-dienedioate in the cytosol. 5 carboxy 2 oxohept 3 enedioate decarboxylation, encoded by WP_038373911.1.
- H2O + 2-Hydroxyhepta-2-4-dienedioate -> 4-Hydroxy-2-ketopimelate in the cytosol. 2hh24dd hydratase, no gene assigned.
- 4-Hydroxy-2-ketopimelate -> Pyruvate + Succinic semialdehyde in the cytosol. 4h2kpi Lyase (EC 4.1.2.52), encoded by WP_038372132.1 or WP_038373425.1.
- H+ + Nicotinamide adenine dinucleotide - reduced + O2 + 4-Hydroxyphenylacetate -> H2O + Nicotinamide adenine dinucleotide + 3-4-Dihydroxyphenylacetate in the cytosol. 4 hydroxyphenylacetate 3 monooxygenase nadh (EC 1.14.14.9), encoded by WP_038371204.1.

Genes: WP_038372132.1, WP_038373425.1, WP_038371204.1, WP_038372588.1, WP_038373911.1